MapMan bin: Vesicle trafficking > ER export trafficking > Coat protein II (COPII) coatomer machinery > coat protein recruiting
Species: Dioscorea dumetorum
Database: MapMan bin assignment (PLAZA 5.0)
Identifier: 22.1.1.2
Parent bin: Vesicle trafficking > ER export trafficking > Coat protein II (COPII) coatomer machinery
Child terms with annotated genes: Vesicle trafficking > ER export trafficking > Coat protein II (COPII) coatomer machinery > coat protein recruiting > small GTPase (Sar1) (5); Vesicle trafficking > ER export trafficking > Coat protein II (COPII) coatomer machinery > coat protein recruiting > guanyl-nucleotide exchange factor (Sec12) (1); Vesicle trafficking > ER export trafficking > Coat protein II (COPII) coatomer machinery > coat protein recruiting > Sar1-GTPase-regulating protein (Sec16) (2)

Vesicle trafficking > ER export trafficking > Coat protein II (COPII) coatomer machinery > coat protein recruiting > small GTPase (Sar1) (5):
- DDU082G0038
- DDU256G0445
- DDU272G0583
- DDU479G0025
- DDU524G0420

Vesicle trafficking > ER export trafficking > Coat protein II (COPII) coatomer machinery > coat protein recruiting > guanyl-nucleotide exchange factor (Sec12) (1):
- DDU613G0235

Vesicle trafficking > ER export trafficking > Coat protein II (COPII) coatomer machinery > coat protein recruiting > Sar1-GTPase-regulating protein (Sec16) (2):
- DDU748G0028
- DDU593G0005
